AGORA2 Proteus vulgaris MGYG HGUT 02516: Heme synthesis
Organism: Proteus vulgaris MGYG HGUT 02516
7 reactions and 7 genes.
Reactions are grouped by the subsystem they have in other AGORA2 strains.

1. Coproporphyrinogen Oxidase (O2 Required), EC 1.3.3.3
   Coproporphyrinogen III + 2 H+ + O2 → 2 CO2 + 2 H2O + Protoporphyrinogen IX  (cytoplasm)
   Genes: Proteus_vulgaris_MGYG_HGUT_02516__.RAST.CDS.1495

2. Ferrochelatase, Cytosol
   Fe2+ + Protoporphyrin → 2 H+ + Protoheme  (cytoplasm)
   Genes: Proteus_vulgaris_MGYG_HGUT_02516__.RAST.CDS.1806

3. Heme O synthase, EC 2.5.1.-
   Farnesyl diphosphate + H2O + Protoheme → Heme O + Diphosphate  (cytoplasm)
   Genes: Proteus_vulgaris_MGYG_HGUT_02516__.RAST.CDS.2152

4. glutamate-1-semialdehyde aminotransferase, EC 5.4.3.8
   L-Glutamate 1-semialdehyde ⇌ 5-Amino-4-oxopentanoate  (cytoplasm)
   Genes: Proteus_vulgaris_MGYG_HGUT_02516__.RAST.CDS.2262

5. Porphobilinogen Synthase, EC 4.2.1.24
   2 5-Amino-4-oxopentanoate → 2 H2O + H+ + Porphobilinogen  (cytoplasm)
   Genes: Proteus_vulgaris_MGYG_HGUT_02516__.RAST.CDS.571

6. Hydroxymethylbilane Synthase, EC 2.5.1.61, 4.3.1.8
   H2O + 4 Porphobilinogen → Hydroxymethylbilane + 4 Ammonium  (cytoplasm)
   Genes: Proteus_vulgaris_MGYG_HGUT_02516__.RAST.CDS.3300

7. Uroporphyrinogen-Iii Synthase, EC 4.2.1.75
   Hydroxymethylbilane → H2O + Uroporphyrinogen III  (cytoplasm)
   Genes: Proteus_vulgaris_MGYG_HGUT_02516__.RAST.CDS.3301

Genes: Proteus_vulgaris_MGYG_HGUT_02516__.RAST.CDS.1495, Proteus_vulgaris_MGYG_HGUT_02516__.RAST.CDS.1806, Proteus_vulgaris_MGYG_HGUT_02516__.RAST.CDS.2262, Proteus_vulgaris_MGYG_HGUT_02516__.RAST.CDS.2152, Proteus_vulgaris_MGYG_HGUT_02516__.RAST.CDS.3300, Proteus_vulgaris_MGYG_HGUT_02516__.RAST.CDS.571, Proteus_vulgaris_MGYG_HGUT_02516__.RAST.CDS.3301